Pathway: Cytosolic DNA-sensing pathway - Onychostruthus taczanowskii (white-rumped snowfinch)
KEGG pathway otc04623
Organism: Onychostruthus taczanowskii (white-rumped snowfinch) (Eukaryotes > Animals > Birds > Passeriformes)
Projected from a reference pathway through KEGG orthologs, so not all of it need apply to this organism.
Class: Organismal Systems > Immune system

Interactions and regulation (reference wiring, genes placed by orthology):
* Key: -> activation, -| inhibition, => induced expression, =| repressed expression, --- binding, -+- dissociation, ..> indirect effect, -/- lost interaction, ... state change.
* DNASE2B -| DNA (indirect effect)
* DNA -> CGAS; DDX41
* DNA -> RIGI (indirect effect)
* DDX41 -> STING1
* CGAS => Cyclic GMP-AMP
* Cyclic GMP-AMP -> STING1 (binding/association)
* RIGI -> MAVS
* MAVS -> NFKB1/RELA (indirect effect)
* MAVS --- STING1
* NFKB1/RELA => IL6
* SAMHD1 -| DNA (indirect effect)
* ADAR -| DNA (indirect effect)
* the complex of ZDHHC1 + STING1 -> TBK1; IKBKE
* IKBKE --- IRF7
* IRF7 => 121333061 [IFNA]; 121345277 [IFNB]
* TBK1 --- IRF7
* RIPK1 -> IKBKG/CHUK/IKBKB (phosphorylation)
* IKBKG/CHUK/IKBKB phosphorylates NFKBIB/NFKBIA
* NFKBIB/NFKBIA -+- NFKB1/RELA
* NFKB1/RELA => 121346860 [CCL4]/121346862 [CCL4]; 121346861 [CCL5]
* 121335473 [CASP8]/121335530 [CASP8] -> CASP3/CASP7
* CASP3/CASP7 -> GSDME

Genes:
* DNASE2B (121345139): deoxyribonuclease-2-beta [K01158; EC 3.1.22.1]
* CASP3 (121348441): caspase-3 [K02187; EC 3.4.22.56]
* FADD (121340228): FAS-associated death domain protein [K02373]
* NFKB1 (121346585): nuclear factor NF-kappa-B p105 subunit isoform X1 [K02580]
* NFKBIB (121339781): NF-kappa-B inhibitor beta [K02581]
* RIPK1 (121340487): receptor-interacting serine/threonine-protein kinase 1 isoform X1 [K02861; EC 2.7.11.1]
* POLR2L (121344880): DNA-directed RNA polymerases I, II, and III subunit RPABC5 [K03007]
* POLR2K (121340205): DNA-directed RNA polymerases I, II, and III subunit RPABC4 [K03009]
* POLR2E (121342521): DNA-directed RNA polymerases I, II, and III subunit RPABC1 [K03013]
* POLR2F (121342353): DNA-directed RNA polymerases I, II, and III subunit RPABC2 [K03014]
* POLR2H (121336668): DNA-directed RNA polymerases I, II, and III subunit RPABC3 [K03016]
* POLR3A (121336053): DNA-directed RNA polymerase III subunit RPC1 [K03018; EC 2.7.7.6]
* POLR3K (121334399): DNA-directed RNA polymerase III subunit RPC11 [K03019]
* 121346450: DNA-directed RNA polymerases I and III subunit RPAC2 [K03020]
* POLR3B (121342351): DNA-directed RNA polymerase III subunit RPC2 isoform X1 [K03021; EC 2.7.7.6]
* POLR3H (121342438): DNA-directed RNA polymerase III subunit RPC8 [K03022]
* POLR3C (121335674): DNA-directed RNA polymerase III subunit RPC3 [K03023]
* POLR3GL (121335657): DNA-directed RNA polymerase III subunit RPC7 [K03024]
* POLR3F (121346354): DNA-directed RNA polymerase III subunit RPC6 [K03025]
* POLR3D (121346802): DNA-directed RNA polymerase III subunit RPC4 [K03026]
* POLR1C (121335796): DNA-directed RNA polymerases I and III subunit RPAC1 [K03027]
* CASP7 (121341938): caspase-7 [K04397; EC 3.4.22.60]
* 121335473: caspase-8-like [K04398; EC 3.4.22.61]
* 121335530: caspase-8-like [K04398; EC 3.4.22.61]
* CHUK (121336198): LOW QUALITY PROTEIN: inhibitor of nuclear factor kappa-B kinase subunit alpha [K04467; EC 2.7.11.10]
* IL1B (121346759): interleukin-1 beta [K04519]
* NFKBIA (121334017): NF-kappa-B inhibitor alpha [K04734]
* RELA (121340600): transcription factor p65 [K04735]
* IL6 (121339595): interleukin-6 [K05405]
* TBK1 (121339472): serine/threonine-protein kinase TBK1 [K05410; EC 2.7.11.10]
* 121333061: interferon kappa-like [K05414]
* 121345277: interferon-like [K05415]
* IL18 (121340883): interleukin 18 [K05482]
* IKBKB (121346776): inhibitor of nuclear factor kappa-B kinase subunit beta [K07209; EC 2.7.11.10]
* IKBKG (121337229): NF-kappa-B essential modulator [K07210]
* IKBKE (121345534): inhibitor of nuclear factor kappa-B kinase subunit epsilon [K07211; EC 2.7.11.10]
* MLKL (121333946): mixed lineage kinase domain-like protein [K08849; EC 2.7.11.1]
* IRF7 (121344835): interferon regulatory factor 7 isoform X1 [K09447]
* 121346861: C-C motif chemokine 5-like [K12499]
* RIGI (121332691): LOW QUALITY PROTEIN: antiviral innate immune response receptor RIG-I [K12646; EC 5.6.2.6]
* MAVS (121335108): mitochondrial antiviral-signaling protein [K12648]
* STING1 (121332374): stimulator of interferon genes protein [K12654]
* 121346860: C-C motif chemokine 4 homolog isoform X1 [K12964]
* 121346862: C-C motif chemokine 4 homolog [K12964]
* ADAR (121332158): double-stranded RNA-specific adenosine deaminase isoform X1 [K12968; EC 3.5.4.37]
* DDX41 (121332487): probable ATP-dependent RNA helicase DDX41 [K13116; EC 5.6.2.7]
* POLR3E (121334485): DNA-directed RNA polymerase III subunit RPC5 [K14721]
* G3BP1 (121332324): ras GTPase-activating protein-binding protein 1 isoform X1 [K17265; EC 5.6.2.5, 5.6.2.3]
* CGAS (121339126): cyclic GMP-AMP synthase [K17834; EC 2.7.7.86]
* ZDHHC1 (121333880): palmitoyltransferase ZDHHC1 [K20027; EC 2.3.1.225]
* GSDME (121339634): gasdermin-E [K22146]
* SAMHD1 (121332614): deoxynucleoside triphosphate triphosphohydrolase SAMHD1 [K22544; EC 3.1.5.-]
